One subsystem of AGORA2 Fusobacterium nucleatum subsp vincentii ATCC 49256, a genome-scale metabolic model of Fusobacterium nucleatum subsp vincentii ATCC 49256, version 2.01: 32 reactions and 13 genes.

1. Adenylate Kinase, EC 2.7.4.3
   AMP + ATP <=> 2 ADP  (cytosol)
   Genes: Fusobacterium_nucleatum_subsp_vincentii_ATCC_49256.RAST.CDS.1185

2. adenylate kinase (dTTP)
   AMP + dTTP <=> ADP + dTDP  (cytosol)

3. adenylate kinase (Inorganic triphosphate), EC 2.7.4.3
   AMP + triphosphate(5-) <=> ADP + Diphosphate  (cytosol)
   Genes: Fusobacterium_nucleatum_subsp_vincentii_ATCC_49256.RAST.CDS.1185

4. Adentylate Kinase (GTP), EC 2.7.4.10, 2.7.4.4
   AMP + GTP <=> ADP + GDP  (cytosol)

5. adenylate kinase (CTP)
   AMP + CTP <=> ADP + CDP  (cytosol)

6. Cytidylate Kinase (CMP), EC 2.7.4.14, 2.7.4.25
   ATP + CMP <=> ADP + CDP  (cytosol)
   Genes: Fusobacterium_nucleatum_subsp_vincentii_ATCC_49256.RAST.CDS.1651 or Fusobacterium_nucleatum_subsp_vincentii_ATCC_49256.RAST.CDS.425

7. Ribonucleoside-Diphosphate Reductase (CDP), EC 1.17.4.1
   CDP + Reduced thioredoxin => dCDP + H2O + Oxidized thioredoxin  (cytosol)
   Genes: Fusobacterium_nucleatum_subsp_vincentii_ATCC_49256.RAST.CDS.1750 or Fusobacterium_nucleatum_subsp_vincentii_ATCC_49256.RAST.CDS.1751

8. Cytidylate Kinase (dCMP), EC 2.7.4.13, 2.7.4.14, 2.7.4.25
   ATP + dCMP <=> ADP + dCDP  (cytosol)
   Genes: Fusobacterium_nucleatum_subsp_vincentii_ATCC_49256.RAST.CDS.425 or Fusobacterium_nucleatum_subsp_vincentii_ATCC_49256.RAST.CDS.1651

9. ADPribose Diphosphatase, EC 3.6.1.13
   ADPribose + H2O => AMP + 2 H+ + alpha-D-Ribose 5-phosphate  (cytosol)
   Genes: Fusobacterium_nucleatum_subsp_vincentii_ATCC_49256.RAST.CDS.407

10. Adenylosuccinate Synthase, EC 6.3.4.4
   L-aspartate + GTP + IMP => N6-(1,2-Dicarboxyethyl)-AMP + GDP + 2 H+ + phosphate  (cytosol)
   Genes: Fusobacterium_nucleatum_subsp_vincentii_ATCC_49256.RAST.CDS.422

11. 3, 5-Bisphosphate Nucleotidase, EC 3.1.3.7, 3.1.3.97
   H2O + adenosine 3,5-bismonophosphate(4-) => AMP + phosphate  (cytosol)

12. ITPcytidine 5-phosphotransferase, EC 2.7.4.14
   Cytidine + ITP(3-) => CMP + H+ + IDP(3-)  (cytosol)
   Genes: Fusobacterium_nucleatum_subsp_vincentii_ATCC_49256.RAST.CDS.425 or Fusobacterium_nucleatum_subsp_vincentii_ATCC_49256.RAST.CDS.1651

13. Deoxyguanylate Kinase (dGMP:ATP), EC 2.7.4.12, 2.7.4.13, 2.7.4.8
   ATP + dGMP <=> ADP + dGDP  (cytosol)
   Genes: Fusobacterium_nucleatum_subsp_vincentii_ATCC_49256.RAST.CDS.778

14. Deoxyuridine Phosphorylase, EC 2.4.2.1, 2.4.2.2, 2.4.2.3, 2.4.2.4
   Deoxyuridine + phosphate <=> 2-Deoxy-D-ribose 1-phosphate + uracil  (cytosol)
   Genes: Fusobacterium_nucleatum_subsp_vincentii_ATCC_49256.RAST.CDS.1868

15. guanosine kinase, EC 2.7.1.73
   ATP + Guanosine => ADP + GMP + H+  (cytosol)

16. Guanylate Kinase (GMP:ATP), EC 2.7.4.8
   ATP + GMP <=> ADP + GDP  (cytosol)
   Genes: Fusobacterium_nucleatum_subsp_vincentii_ATCC_49256.RAST.CDS.778

17. guanylate kinase (GMPdATP), EC 2.7.4.8
   dATP + GMP <=> dADP + GDP  (cytosol)
   Genes: Fusobacterium_nucleatum_subsp_vincentii_ATCC_49256.RAST.CDS.778

18. ATP:AMP Phosphotransferase Ec:2.7.4.11
   ATP + dAMP(2-) <=> ADP + dADP  (cytosol)
   Genes: Fusobacterium_nucleatum_subsp_vincentii_ATCC_49256.RAST.CDS.1185

19. IMP Dehydrogenase, EC 1.1.1.205
   H2O + IMP + NAD+ => H+ + NADH + Xanthosine 5-phosphate  (cytosol)
   Genes: Fusobacterium_nucleatum_subsp_vincentii_ATCC_49256.RAST.CDS.858

20. Purine-Nucleoside Phosphorylase (Adenosine), EC 2.4.2.1
   Adenosine + phosphate <=> Adenine + alpha-D-Ribose 1-phosphate  (cytosol)
   Genes: Fusobacterium_nucleatum_subsp_vincentii_ATCC_49256.RAST.CDS.1868

21. Purine-Nucleoside Phosphorylase (Xanthosine), EC 2.4.2.-, 2.4.2.1
   phosphate + xanthosine <=> alpha-D-Ribose 1-phosphate + Xanthine  (cytosol)
   Genes: Fusobacterium_nucleatum_subsp_vincentii_ATCC_49256.RAST.CDS.1868

22. Ribonucleoside-Diphosphate Reductase (ADP), EC 1.17.4.1
   ADP + Reduced thioredoxin => dADP + H2O + Oxidized thioredoxin  (cytosol)
   Genes: Fusobacterium_nucleatum_subsp_vincentii_ATCC_49256.RAST.CDS.1750 or Fusobacterium_nucleatum_subsp_vincentii_ATCC_49256.RAST.CDS.1751

23. Ribonucleoside-Diphosphate Reductase (GDP), EC 1.17.4.1
   GDP + Reduced thioredoxin => dGDP + H2O + Oxidized thioredoxin  (cytosol)
   Genes: Fusobacterium_nucleatum_subsp_vincentii_ATCC_49256.RAST.CDS.1750 or Fusobacterium_nucleatum_subsp_vincentii_ATCC_49256.RAST.CDS.1751

24. Ribonucleoside-Diphosphate Reductase (UDP), EC 1.17.4.1
   Reduced thioredoxin + UDP => dUDP + H2O + Oxidized thioredoxin  (cytosol)
   Genes: Fusobacterium_nucleatum_subsp_vincentii_ATCC_49256.RAST.CDS.1750 or Fusobacterium_nucleatum_subsp_vincentii_ATCC_49256.RAST.CDS.1751

25. ribonucleoside-triphosphate reductase (ATP), EC 1.17.4.2
   ATP + Reduced thioredoxin => dATP + H2O + Oxidized thioredoxin  (cytosol)
   Genes: Fusobacterium_nucleatum_subsp_vincentii_ATCC_49256.RAST.CDS.1744

26. ribonucleoside-triphosphate reductase (GTP), EC 1.17.4.2
   GTP + Reduced thioredoxin => dGTP + H2O + Oxidized thioredoxin  (cytosol)
   Genes: Fusobacterium_nucleatum_subsp_vincentii_ATCC_49256.RAST.CDS.1744

27. ribonucleoside-triphosphate reductase (CTP), EC 1.17.4.2
   CTP + Reduced thioredoxin => dCTP + H2O + Oxidized thioredoxin  (cytosol)
   Genes: Fusobacterium_nucleatum_subsp_vincentii_ATCC_49256.RAST.CDS.1744

28. ribonucleoside-triphosphate reductase (UTP), EC 1.17.4.2
   Reduced thioredoxin + UTP => dUTP + H2O + Oxidized thioredoxin  (cytosol)
   Genes: Fusobacterium_nucleatum_subsp_vincentii_ATCC_49256.RAST.CDS.1744

29. Thymidylate Synthase, EC 2.1.1.45
   dUMP + 5,10-Methylenetetrahydrofolate => 7,8-Dihydrofolate + dTMP  (cytosol)
   Genes: Fusobacterium_nucleatum_subsp_vincentii_ATCC_49256.RAST.CDS.1112

30. DTMP Kinase, EC 2.7.4.12, 2.7.4.13, 2.7.4.9
   ATP + dTMP => ADP + dTDP  (cytosol)
   Genes: Fusobacterium_nucleatum_subsp_vincentii_ATCC_49256.RAST.CDS.2115

31. uridylate kinase (UMP), EC 2.7.4.22
   ATP + UMP => ADP + UDP  (cytosol)

32. Uridine triphosphate:AMP phosphotransferase, EC 2.7.4.10
   AMP + UTP <=> ADP + UDP  (cytosol)

Genes: Fusobacterium_nucleatum_subsp_vincentii_ATCC_49256.RAST.CDS.1185, Fusobacterium_nucleatum_subsp_vincentii_ATCC_49256.RAST.CDS.407, Fusobacterium_nucleatum_subsp_vincentii_ATCC_49256.RAST.CDS.422, Fusobacterium_nucleatum_subsp_vincentii_ATCC_49256.RAST.CDS.425, Fusobacterium_nucleatum_subsp_vincentii_ATCC_49256.RAST.CDS.1651, Fusobacterium_nucleatum_subsp_vincentii_ATCC_49256.RAST.CDS.778, Fusobacterium_nucleatum_subsp_vincentii_ATCC_49256.RAST.CDS.2115, Fusobacterium_nucleatum_subsp_vincentii_ATCC_49256.RAST.CDS.1868, Fusobacterium_nucleatum_subsp_vincentii_ATCC_49256.RAST.CDS.858, Fusobacterium_nucleatum_subsp_vincentii_ATCC_49256.RAST.CDS.1750, Fusobacterium_nucleatum_subsp_vincentii_ATCC_49256.RAST.CDS.1751, Fusobacterium_nucleatum_subsp_vincentii_ATCC_49256.RAST.CDS.1744, Fusobacterium_nucleatum_subsp_vincentii_ATCC_49256.RAST.CDS.1112

Subsystem: Nucleotide interconversion